Glutathione metabolism - Pontimonas salivibrio
KEGG pathway psai00480
Organism: Pontimonas salivibrio (Prokaryotes > Bacteria > Actinomycetota > Pontimonas)
The steps and any description are KEGG's general ones. This genome's genes are matched to them by orthology.
Only part of this genome's gene assignments is listed here.
Class: Metabolism > Metabolism of other amino acids

Reactions:
- Cys-Gly => Glycine + L-Cysteine. Cys-Gly + H2O <=> L-Cysteine + Glycine (R00899, EC 3.4.11.2). Catalysed by aminopeptidase N: C3B54_11735.
- R-S-Cysteinylglycine => S-Substituted L-cysteine + Glycine. R-S-Cysteinylglycine + H2O <=> S-Substituted L-cysteine + Glycine (R04951, EC 3.4.11.2). Catalysed by aminopeptidase N: C3B54_11735.
- NADP+ => NADPH. beta-D-Glucose 6-phosphate + NADP+ <=> D-Glucono-1,5-lactone 6-phosphate + NADPH + H+ (R02736, EC 1.1.1.363, 1.1.1.49). Catalysed by glucose-6-phosphate 1-dehydrogenase: C3B54_111052.
